One subsystem of AGORA2 Anaerotruncus colihominis ERR2221105, a genome-scale metabolic model of Anaerotruncus colihominis ERR2221105, version 2.01: 5 reactions and 4 genes.

reaction | equation | compartment | EC | gene rule | PMID
L,L-diaminopimelate aminotransferase | LL-2,6-Diaminoheptanedioate + 2-Oxoglutarate <=> L-glutamate + H2O + H+ + 2,3,4,5-Tetrahydrodipicolinate | cytosol | 2.6.1.83 | ERR2221105.contigs.RAST.CDS.3250 | -
diaminopimelate epimerase | LL-2,6-Diaminoheptanedioate <=> meso-2,6-Diaminoheptanedioate | cytosol | 5.1.1.7 | ERR2221105.contigs.RAST.CDS.3251 | -
diaminopimelate decarboxylase | meso-2,6-Diaminoheptanedioate + H+ => CO2 + L-lysine | cytosol | 4.1.1.20 | ERR2221105.contigs.RAST.CDS.403 | -
lysine decarboxylase | H+ + L-lysine => 1,5-Diaminopentane + CO2 | cytosol | 4.1.1.18 | ERR2221105.contigs.RAST.CDS.561 | -
L-2-Amino-6-oxopimelate conversion to 2,3,4,5-Tetrahydrodipicolinate (spontaneous) | L-2-Amino-6-oxopimelate => H2O + H+ + 2,3,4,5-Tetrahydrodipicolinate | cytosol | - | - | -

Genes: ERR2221105.contigs.RAST.CDS.3250, ERR2221105.contigs.RAST.CDS.403, ERR2221105.contigs.RAST.CDS.3251, ERR2221105.contigs.RAST.CDS.561

Subsystem: Lysine metabolism